Sterol Biosynthesis in Thiomicrospira microaerophila ASL8 2
Subsystem of EMBL GEMs Thiomicrospira microaerophila ASL8 2, a genome-scale metabolic model of Thiomicrospira microaerophila ASL8 2. It holds 3 reactions and 2 genes.
The model file names no subsystems; reactions are grouped by the subsystem or pathway that their identifiers have in BiGG, VMH, KEGG or MetaCyc, so a group may be only a fragment of its pathway.

1. Mevalonate kinase  atp (MEVK1), EC 2.7.1.36
   ATP + R Mevalonate => ADP + H+ + R 5 Phosphomevalonate  (cytosol)
   Genes: WP_052501414.1

2. Phosphomevalonate kinase (PMEVK), EC 2.7.4.2
   ATP + R 5 Phosphomevalonate => ADP + R 5 Diphosphomevalonate  (cytosol)

3. Diphosphomevalonate decarboxylase (DPMVD), EC 4.1.1.33
   ATP + R 5 Diphosphomevalonate => ADP + CO2 + Isopentenyl diphosphate + Phosphate  (cytosol)
   Genes: WP_096777576.1

Genes: WP_096777576.1, WP_052501414.1